Methane metabolism - Alteromonas algae
KEGG pathway aale00680
Organism: Alteromonas algae (Prokaryotes > Bacteria > other Gammaproteobacteria > Alteromonas)
Derived from the reference map by orthology, which does not show that the pathway is active here.
Only part of this genome's gene assignments is listed here.
Class: Metabolism > Energy metabolism

Methane is metabolized principally by methanotrophs and methanogens in the global carbon cycle. Methanotrophs consume methane as the only source of carbon, while methanogens produce methane as a metabolic byproduct. Methylotrophs, which are microorganisms that can obtain energy for growth by oxidizing one-carbon compounds, such as methanol and methane, are situated between methanotrophs and methanogens. Methanogens can obtain energy for growth by converting a limited number of substrates to methane under anaerobic conditions. Three types of methanogenic pathways are known: CO2 to methane, methanol to methane, and acetate to methane. Methanogens use 2-mercaptoethanesulfonate (CoM; coenzyme M) as the terminal methyl carrier in methanogenesis and have four enzymes for CoM biosynthesis. Coenzyme B-Coenzyme M heterodisulfide reductase (Hdr), requiring for the final reaction steps of methanogenic pathway, is divided into two types: cytoplasmic HdrABC in most methanogens and membrane-bound HdrED in Methanosarcina species. In methanotrophs and methyltrophs methane is oxidized to form formaldehyde, which is at the diverging point for further oxidation to CO2 for energy source and assimilation for biosynthesis. There are three pathways that convert formaldehyde to C2 or C3 compounds: serine pathway, ribulose monophosphate pathway, and xylulose monophosphate pathway. The first two pathways are found in prokaryotes and the third is found in yeast. As a special case of methylotrophs, various amines can be used as carbon sources in trimethylamine metabolism.

## Serine biosynthesis, glycerate-3P => serine (module M00020, partly present)
(1) 3-Phospho-D-glycerate => 3-Phosphonooxypyruvate. Reaction R01513.
(2) 3-Phosphonooxypyruvate => O-Phospho-L-serine. O-Phospho-L-serine + 2-Oxoglutarate <=> 3-Phosphonooxypyruvate + L-Glutamate (R04173, EC 2.6.1.52). Catalysed by phosphoserine aminotransferase: serC (ACOJRU_08445).
(3) O-Phospho-L-serine => L-Serine. O-Phospho-L-serine + H2O <=> L-Serine + Orthophosphate (R00582, EC 3.1.3.3). Catalysed by phosphoserine phosphatase: serB (ACOJRU_11710).

## Further reactions
  Glycine => L-Serine. 5,10-Methylenetetrahydrofolate + Glycine + H2O <=> Tetrahydrofolate + L-Serine (R00945, EC 2.1.2.1). Catalysed by glycine hydroxymethyltransferase: glyA (ACOJRU_11680).
  2-Phospho-D-glycerate <=> Phosphoenolpyruvate. 2-Phospho-D-glycerate <=> Phosphoenolpyruvate + H2O (R00658, EC 4.2.1.11). Catalysed by enolase 1/2/3: eno (ACOJRU_04070).
  Phosphoenolpyruvate => Oxaloacetate. Orthophosphate + Oxaloacetate <=> H2O + Phosphoenolpyruvate + CO2 (R00345, EC 4.1.1.31). Catalysed by phosphoenolpyruvate carboxylase: ppc (ACOJRU_14780).
  Oxaloacetate => (S)-Malate. (S)-Malate + NAD+ <=> Oxaloacetate + NADH + H+ (R00342, EC 1.1.1.37). Catalysed by malate dehydrogenase: mdh (ACOJRU_14785).
  Acetyl phosphate <=> Acetyl-CoA. Acetyl-CoA + Orthophosphate <=> CoA + Acetyl phosphate (R00230, EC 2.3.1.8). Catalysed by phosphate acetyltransferase: pta (ACOJRU_06640).
  Acetate <=> Acetyl-CoA. ATP + Acetate + CoA <=> AMP + Diphosphate + Acetyl-CoA (R00235, EC 6.2.1.1). Catalysed by acetyl-CoA synthetase: acs (ACOJRU_14900).
  (2R)-3-Sulfolactate => 3-Sulfopyruvate. (2R)-3-Sulfolactate + NAD+ <=> 3-Sulfopyruvate + NADH + H+ (R07136, EC 1.1.1.37). Catalysed by malate dehydrogenase: mdh.
  Glycerone phosphate <=> D-Fructose 1,6-bisphosphate. D-Fructose 1,6-bisphosphate <=> Glycerone phosphate + D-Glyceraldehyde 3-phosphate (R01068, EC 4.1.2.13). Catalysed by fructose-bisphosphate aldolase, class II: fbaA (ACOJRU_04035).
  L-Serine => 5,10-Methylenetetrahydromethanopterin. L-Serine + 5,6,7,8-Tetrahydromethanopterin <=> 5,10-Methylenetetrahydromethanopterin + Glycine + H2O (R09099, EC 2.1.2.1). Catalysed by glycine hydroxymethyltransferase: glyA.
  2-Phospho-D-glycerate <=> 3-Phospho-D-glycerate (R01518, EC 5.4.2.11). Catalysed by 2,3-bisphosphoglycerate-dependent phosphoglycerate mutase: gpmA (ACOJRU_01610).
  S-Formylglutathione => Formate. S-Formylglutathione + H2O <=> Formate + Glutathione (R00527, EC 3.1.2.12). Catalysed by S-formylglutathione hydrolase: fghA (ACOJRU_14475).
